Thiamine diphosphate biosynthesis in Streptococcus agalactiae 2603V/R

Class: Cofactor biosynthesis. Proteins placed by automatic annotation (unreviewed entries).

Member: aminopyrimidine aminohydrolase (EC 3.5.99.2). Genes: SAG0839 (Q8E095)
  4-amino-5-aminomethyl-2-methylpyrimidine + H2O = 4-amino-5-hydroxymethyl-2-methylpyrimidine + NH4(+) [RHEA:31799]
  thiamine + H2O = 5-(2-hydroxyethyl)-4-methylthiazole + 4-amino-5-hydroxymethyl-2-methylpyrimidine + H(+) [RHEA:17509]
